Organism: Nycticryphes semicollaris. Proteins placed by automatic annotation (unreviewed entries).

Sub-pathway: AMP from 3',5'-cyclic AMP
Step 1 of 1: 3',5'-cyclic-AMP phosphodiesterase (EC 3.1.4.53). Genes: Pde4d_0 (NYCSEM_R05432, A0A7L1HCW0), Pde4b (NYCSEM_R03860, A0A7L1HDI0), Pde8b (NYCSEM_R10083, A0A7L1HFW0), Pde4d_1 (NYCSEM_R05552, A0A7L1HGA2)
  3',5'-cyclic AMP + H2O = AMP + H(+) [RHEA:25277]

Pathway: 3',5'-cyclic AMP degradation (purine metabolism) in Nycticryphes semicollaris.
